Organism: Duncaniella freteri. Proteins placed by automatic annotation (unreviewed entries).

Sub-pathway: adenosylcobalamin from cob(II)yrinate a,c-diamide
Step 2 of 7: corrinoid adenosyltransferase (EC 2.5.1.17). Genes: EZ315_04070 (A0A4Z0V3Y9)
  2 cob(II)yrinate a,c diamide + reduced [electron-transfer flavoprotein] + 2 ATP = 2 adenosylcob(III)yrinate a,c-diamide + 2 triphosphate + oxidized [electron-transfer flavoprotein] + 3 H(+) [RHEA:11528]
  2 cob(II)alamin + reduced [electron-transfer flavoprotein] + 2 ATP = 2 adenosylcob(III)alamin + 2 triphosphate + oxidized [electron-transfer flavoprotein] + 3 H(+) [RHEA:28671]

Pathway: adenosylcobalamin biosynthesis (cofactor biosynthesis) in Duncaniella freteri.
